Organism: Mycolicibacterium sediminis. Proteins placed by automatic annotation (unreviewed entries).

Sub-pathway: phosphatidylethanolamine from CDP-diacylglycerol
Step 2 of 2: phosphatidylserine decarboxylase (EC 4.1.1.65). Genes: psd (MSEDJ_19480, A0A7I7QNJ0)
  a 1,2-diacyl-sn-glycero-3-phospho-L-serine + H(+) = a 1,2-diacyl-sn-glycero-3-phosphoethanolamine + CO2 [RHEA:20828]

Pathway: phosphatidylethanolamine biosynthesis (phospholipid metabolism) in Mycolicibacterium sediminis.
